L-phenylalanine degradation in Pandoraea iniqua

Class: Amino-acid degradation. Proteins placed by automatic annotation (unreviewed entries).

Sub-pathway: acetoacetate and fumarate from L-phenylalanine
Step 1 of 6: phenylalanine 4-monooxygenase (EC 1.14.16.1). Genes: PIN31115_00254 (A0A5E4RLW5)
  (6R)-L-erythro-5,6,7,8-tetrahydrobiopterin + L-phenylalanine + O2 = (4aS,6R)-4a-hydroxy-L-erythro-5,6,7,8-tetrahydrobiopterin + L-tyrosine [RHEA:20273]
Step 4 of 6: homogentisate 1,2-dioxygenase (EC 1.13.11.5). Genes: hmgA (PIN31115_03497, A0A5E4WX62)
  homogentisate + O2 = 4-maleylacetoacetate + H(+) [RHEA:15449]

Not placed at a step:
Other members. Genes: PIN31115_03498 (A0A5E4WX82)
